# D-Amino acid metabolism - Planococcus rifietoensis
KEGG pathway prt00470
Organism: Planococcus rifietoensis (Prokaryotes > Bacteria > Bacilli > Planococcus)
Projected from a reference pathway through KEGG orthologs, so not all of it need apply to this organism.
Class: Metabolism > Metabolism of other amino acids

## Reactions
* D-Ornithine <=> 5-Amino-2-oxopentanoic acid. D-Ornithine + 2-Oxo acid <=> 5-Amino-2-oxopentanoic acid + D-Amino acid (R02459, EC 2.6.1.21). Catalysed by D-alanine transaminase: AUC31_03770.
* D-Arginine <=> 5-Guanidino-2-oxopentanoate. D-Arginine + 2-Oxo acid <=> 5-Guanidino-2-oxopentanoate + D-Amino acid (R02924, EC 2.6.1.21). Catalysed by D-alanine transaminase: AUC31_03770.
* L-Arginine <=> D-Arginine (R00567, EC 5.1.1.10). Catalysed by amino-acid racemase: AUC31_11725.
* L-Alanine <=> D-Alanine (R00401, EC 5.1.1.1). Catalysed by alanine racemase: AUC31_07500.
* D-Alanine <=> Pyruvate. D-Alanine + 2-Oxoglutarate <=> Pyruvate + D-Glutamate (R01148, EC 2.6.1.21). Catalysed by D-alanine transaminase: AUC31_03770.
* D-Alanine => D-Alanyl-D-alanine. ATP + 2 D-Alanine <=> ADP + Orthophosphate + D-Alanyl-D-alanine (R01150, EC 6.3.2.4). Catalysed by D-alanine-D-alanine ligase: ddl (AUC31_07540).
* D-Alanine <=> Pyruvate. D-Amino acid + Pyruvate <=> 2-Oxo acid + D-Alanine (R01344, EC 2.6.1.21). Catalysed by D-alanine transaminase: AUC31_03770.
* L-Glutamine <=> D-Glutamine (R00579, EC 5.1.1.10). Catalysed by amino-acid racemase: AUC31_11725.
* D-Glutamine => D-Glutamate. D-Glutamine + H2O <=> D-Glutamate + Ammonia (R01579, EC 3.5.1.2). Catalysed by glutaminase: AUC31_13370; phosphoribosylformylglycinamidine synthase subunit PurQ / glutaminase: AUC31_05445.
* D-Glutamate => UDP-N-acetylmuramoyl-L-alanyl-D-glutamate. ATP + UDP-N-acetylmuramoyl-L-alanine + D-Glutamate <=> ADP + Orthophosphate + UDP-N-acetylmuramoyl-L-alanyl-D-glutamate (R02783, EC 6.3.2.9). Catalysed by UDP-N-acetylmuramoylalanine--D-glutamate ligase: murD (AUC31_16990).
* N-Acetyl-D-glutamate <=> N-Acetyl-L-glutamate (R13097, EC 5.1.1.25). Catalysed by L-Ala-D/L-Glu epimerase / N-acetyl-D-glutamate racemase: AUC31_13760, AUC31_14245.
* L-Glutamate <=> D-Glutamate (R00260, EC 5.1.1.3). Catalysed by glutamate racemase: AUC31_03220.
* L-Serine <=> D-Serine (R00589, EC 5.1.1.10). Catalysed by amino-acid racemase: AUC31_11725.
* D-Serine <=> Pyruvate. D-Serine <=> Pyruvate + Ammonia (R00221, EC 4.3.1.18). Catalysed by D-serine dehydratase: AUC31_17115.
* L-Ornithine <=> D-Ornithine (R00672, EC 5.1.1.10). Catalysed by amino-acid racemase: AUC31_11725.
* D-Phenylalanine <=> Phenylpyruvate. D-Phenylalanine + 2-Oxoglutarate <=> Phenylpyruvate + D-Glutamate (R01582, EC 2.6.1.21). Catalysed by D-alanine transaminase: AUC31_03770.
* L-Cysteine <=> D-Cysteine (R00903, EC 5.1.1.10). Catalysed by amino-acid racemase: AUC31_11725.
* LL-2,6-Diaminoheptanedioate <=> meso-2,6-Diaminoheptanedioate (R02735, EC 5.1.1.7). Catalysed by diaminopimelate epimerase: AUC31_01155.
* meso-2,6-Diaminoheptanedioate => L-Lysine. meso-2,6-Diaminoheptanedioate <=> L-Lysine + CO2 (R00451, EC 4.1.1.20). Catalysed by diaminopimelate decarboxylase: AUC31_00495.
* L-Lysine <=> D-Lysine (R00460, EC 5.1.1.10). Catalysed by amino-acid racemase: AUC31_11725.
* D-Lysine => 6-Amino-2-oxohexanoate. D-Lysine + 2-Oxo acid <=> 6-Amino-2-oxohexanoate + D-Amino acid (R02851, EC 2.6.1.21). Catalysed by D-alanine transaminase: AUC31_03770.
